Galactose metabolism in Tenacibaculum skagerrakense

Class: Carbohydrate metabolism. Proteins placed by automatic annotation (unreviewed entries).

Member: UDP-glucose 4-epimerase (EC 5.1.3.2). Genes: EV195_108109 (A0A4R2NPA2)
  UDP-alpha-D-glucose = UDP-alpha-D-galactose [RHEA:22168]
